Chorismate Biosynthesis (PW411283)

Organism: Methylibium sp. Pch-M
Category: Metabolic
Propagated by homology from PW000816

Description:
Chorismate is an intermediate in tyrosine, phenylalanine and tryptophan synthesis and a precursor for folic acid, ubiquinone, enterochelin and menaquinone. Three enzymes catalyze the first step in chorismate biosynthesis. Synthesis may be reduced by feedback inhibition of tyrosine, phenylalanine and tryptophan to the enzymes. The biosynthesis of chorismate starts with D-Erythrose-4-phosphate getting transformed into 3-deoxy-D-arabino-heptulosonate-7-phosphate through a phospho-2-dehydro-3-deoxyheptonate aldolase. This is followed by a 3-dehydroquinate synthase converting the 3-deoxy-D-arabino-heptulosonate-7-phosphate into a 3-dehydroquinate which in turn is conveted to 3-dehydroshikimate through a 3-dehydroquinate dehydratase. At this point 3-dehydroshikimate can be turned into Shikimic acid through 2 different reactions involving Quinate/shikimate dehydrogenase and shikimate dehydrogenase 2. Shikimic acid is phosphorylated by Shikimate kinase 2 into shikimate 3-phosphate. Shikimate 3- phophate and a phosphoenolpyruvic acid are then joined through a 3-phosphoshikimate 1-carboxyvinyltransferase to produce a 5-enoylpyruvyl-shikimate 3-phosphate while releasing a phosphate. This in turn produces our final product Chorismate through a chorismate synthase.

Reactions among these elements:
1. 3-deoxy-D-arabino-heptulosonate-7-phosphate => Phosphate + 3-Dehydroquinate; enzyme: 3-dehydroquinate synthase
2. 5-enolpyruvyl-shikimate 3-phosphate => Phosphate + Chorismate; enzyme: chorismate synthase
3. Shikimic acid + Adenosine triphosphate => shikimate 3-phosphate + Adenosine diphosphate + Hydrogen Ion; enzyme: shikimate kinase

Proteins:
Phospho-2-dehydro-3-deoxyheptonate aldolase; 3-dehydroquinate synthase; Shikimate kinase; Chorismate synthase; Shikimate dehydrogenase (NADP(+))

Genes in the diagram:
C1M51_08730, aroB, C1M51_11670, aroK, cmk, aroC, aroE

Compounds and other labels in the diagram:
3-Dehydroquinate; 3-dehydroshikimate; 3-deoxy-D-arabino-heptulosonate-7-phosphate; 5-enolpyruvyl-shikimate 3-phosphate; Adenosine diphosphate; Adenosine triphosphate; Chorismate; D-Erythrose 4-phosphate; Hydrogen Ion; NADP; NADPH; Phosphate; Phosphoenolpyruvic acid; Protein; Quinate; shikimate 3-phosphate; Shikimic acid; Water